Coenzyme metabolism > chlorophyll metabolism > chlorophyll homeostasis > regulatory factor (BCM)
Tripterygium wilfordii, MapMan bin assignment (PLAZA 5.0)

Identifier: 7.13.3.1
Parent bin: Coenzyme metabolism > chlorophyll metabolism > chlorophyll homeostasis

Genes assigned to this bin (1):
- TWI81G0459
